# Quorum sensing - Campylobacter curvus
KEGG pathway ccv02024
Organism: Campylobacter curvus (Prokaryotes > Bacteria > Campylobacterota > Campylobacter)
Derived from the reference map by orthology, which does not show that the pathway is active here.
Class: Cellular Processes > Cellular community - prokaryotes

Interactions and regulation (reference wiring, genes placed by orthology):
- Key: -> activation, -| inhibition, => induced expression, =| repressed expression, --- binding, -+- dissociation, ..> indirect effect, -/- lost interaction, ... state change.
- luxS is linked to R-THMF (relation type not given)

Genes:
- luxS (CCV52592_1053): S-ribosylhomocysteine lyase [K07173; EC 4.4.1.21]
- trpE (CCV52592_1683): anthranilate synthase component I [K01657; EC 4.1.3.27]
- aroG (CCV52592_1945): 2-dehydro-3-deoxyphosphoheptonate aldolase (DAHP synthetase, class II) [K01626; EC 2.5.1.54]
- CCV52592_1489: long-chain-fatty-acid--CoA ligase/synthetase [K01897; EC 6.2.1.3]
- CCV52592_0092: transcriptional regulator, Fur family [K09823]
- ribA (CCV52592_1346): GTP cyclohydrolase II [K01497; EC 3.5.4.25]
- ribD (CCV52592_0359): diaminohydroxyphosphoribosylaminopyrimidine deaminase / 5-amino-6-(5-phosphoribosylamino)uracil reductase [K11752; EC 3.5.4.26, 1.1.1.193]
- cmeC (CCV52592_1774): multidrug efflux system CmeABC, outer membrane lipoprotein CmeC [K18139]
- oxaA (CCV52592_1831): membrane protein insertase, YidC/Oxa1 family [K03217]
- secE (CCV52592_0175): preprotein translocase SecYEG, SecE subunit [K03073]
- secG (CCV52592_2113): preprotein translocase SecYEG, SecG subunit [K03075]
- secY (CCV52592_1014): preprotein translocase SecYEG, SecY subunit [K03076]
- yajC (CCV52592_0706): preprotein translocase subunit YajC [K03210]
- secA (CCV52592_1859): preprotein translocase, SecA subunit [K03070; EC 7.4.2.8]
- ftsY (CCV52592_1395): cell division protein FtsY [K03110]
- ffh (CCV52592_0675): signal recognition particle protein [K03106; EC 3.6.5.4]
